Regulation of APC/C activators between G1/S and early anaphase

Organism: Canis familiaris
Source: Reactome R-CFA-176408; GO: regulation of anaphase-promoting complex-dependent catabolic process (GO:1905784)

Inferred computationally, by protein orthology, from the curated human pathway; names of forms and residue numbers follow that pathway's proteins.

Parent pathway: APC/C-mediated degradation of cell cycle proteins
Child pathways:
- Phosphorylation of Emi1
- Inhibition of the proteolytic activity of APC/C required for the onset of anaphase by mitotic spindle checkpoint components
- SCF-beta-TrCP mediated degradation of Emi1

PMID: 15678131, 10465783, 12208841, 16508672, 12049731

Steps, following the curated links (steps without a link are placed after those that make their inputs):

Step 1. Association of Cyclin A:Cdk2 with Cdh1
CCNA:p-T160-CDK2 + Cdh1:phospho-APC/C complex -> Cyclin A:phospho-Cdk(Thr 160):Cdh1:phosho-APC/C complex
Compartment: nucleoplasm
Where:
  CCNA:p-T160-CDK2 = complex of CCNA, phospho-CDK2
  CCNA = any of CCNA1, CCNA2
  phospho-CDK2: with O-phospho-L-threonine at 160
  Cdh1:phospho-APC/C complex = complex of phosphorylated anaphase promoting complex (APC/C), FZR1
  phosphorylated anaphase promoting complex (APC/C) = complex of CDC16, ANAPC1, UBE2C, ANAPC16, UBE2S, UBE2E1, CDC26, UBE2D1 (LOC119876769), CDC23 (GFRA3), ANAPC2 (TMEM210), ANAPC10, ANAPC4, ANAPC7, CDC27, ANAPC15, ANAPC5, ANAPC11
  Cyclin A:phospho-Cdk(Thr 160):Cdh1:phosho-APC/C complex = complex of CCNA:p-T160-CDK2, Cdh1:phospho-APC/C complex
PMID: 11340163
Next: step 2

Step 2. Phosphorylation of Cdh1 by Cyclin A:Cdk2
ATP + Cyclin A:phospho-Cdk(Thr 160):Cdh1:phosho-APC/C complex -> ADP + Cyclin A:phospho-Cdk2(Thr 160):phospho-Cdh1:phospho-APC/C complex
Compartment: nucleoplasm
Enzyme or catalyst: Cyclin A:phospho-Cdk(Thr 160):Cdh1:phosho-APC/C complex, cyclin-dependent protein serine/threonine kinase activity (active unit: phospho-CDK2) (EC 2.7.11.22)
Where:
  Cyclin A:phospho-Cdk2(Thr 160):phospho-Cdh1:phospho-APC/C complex = complex of CCNA:p-T160-CDK2, phospho-Cdh1:phospho-APC/C complex
  phospho-Cdh1:phospho-APC/C complex = complex of phosphorylated anaphase promoting complex (APC/C), p-FZR1
  p-FZR1: with phosphorylated residue
PMID: 10548110
Next: step 3
Leads on, in another pathway, to: Dephosphorylation of phospho-Cdh1 (in Conversion from APC/C:Cdc20 to APC/C:Cdh1 in late anaphase)

Step 3. Dissociation of phospho-Cdh1 from the APC/C complex
phospho-Cdh1:phospho-APC/C complex -> phosphorylated anaphase promoting complex (APC/C) + p-FZR1
Compartment: nucleoplasm
PMID: 10548110

Step 4. Association of Emi1 with Cdh1
FBXO5 + Cdh1 -> Emi1:Cdh1 complex
Compartment: nucleoplasm
Where:
  Cdh1 = any of p-FZR1, FZR1
  Emi1:Cdh1 complex = complex of FBXO5, Cdh1
PMID: 11988738
Next: Phosphorylation of Emi1
Leads on, in another pathway, to: Phosphorylation of the Emi1 DSGxxS degron by Cyclin B:Cdc2 (in Phosphorylation of Emi1); Phosphorylation of the Emi1 DSGxxS degron by Plk1 (in Phosphorylation of Emi1)

Step 5. Association of Emi1 with Cdc20
FBXO5 + CDC20 -> Emi1:Cdc20 complex
Compartment: nucleoplasm
Where:
  Emi1:Cdc20 complex = complex of FBXO5, CDC20
PMID: 14743218, 11988738
Next: Phosphorylation of Emi1
Leads on, in another pathway, to: Phosphorylation of the Emi1 DSGxxS degron by Cyclin B:Cdc2 (in Phosphorylation of Emi1); Phosphorylation of the Emi1 DSGxxS degron by Plk1 (in Phosphorylation of Emi1)

Step 6. Phosphorylation of Cdh1 by Cyclin B1:Cdc2
FZR1 + ATP -> p-FZR1 + ADP
Compartment: nucleoplasm
Enzyme or catalyst: CCNB1:p-T161-CDK1, cyclin-dependent protein serine/threonine kinase activity (EC 2.7.11.22)
Where:
  CCNB1:p-T161-CDK1 = complex of Homologues of CCNB1, phospho-CDK1 {O-phospho-L-threonine at 161}
  Homologues of CCNB1 = any of CCNB1, A0A8I3NMS6
PMID: 11598127
Follows, from another pathway: Dephosphorylation of nuclear Cyclin B1:phospho-Cdc2 (Thr 14, Tyr15) complexes by Cdc25 phosphatases (in Cyclin A/B1/B2 associated events during G2/M transition)
Leads on, in another pathway, to: Dephosphorylation of phospho-Cdh1 (in Conversion from APC/C:Cdc20 to APC/C:Cdh1 in late anaphase)

Members (sub-pathways included) (36): A0A8I3NMS6, A0A8I3NUE4, A0A8I3P1G9, A0A8I3PFZ3, ANAPC1, ANAPC10, ANAPC11, ANAPC15, ANAPC16, ANAPC4, ANAPC5, ANAPC7, BUB1B, BUB3, CCNA1, CCNA2, CCNB1, CDC16, CDC20, CDC26, CDC27, CDK1, CDK2, CUL1, FBXO5, FZR1, GFRA3, LOC119876769, MAD2L1, PLK1, RPS27A, TMEM210, UBA52, UBE2C, UBE2E1, UBE2S